Pyrimidine degradation in Christiangramia forsetii KT0803

Genome GCF_000060345.1 (Bacteroidota); 6 of 7 orthologous groups present.

- SsuD, Pyrimidine monooxygenase RutA (COG2141; EC 1.14.99.46): GFO_RS16475 (WP_011711328.1, 336 aa)
- PncA, Ureidoacrylate amidohydrolase (COG1335; EC 3.5.1.110): GFO_RS15015 (WP_011711033.1, 203 aa)
- RidA, Enamine deaminase RidA (COG0251; EC 3.5.99.10): GFO_RS07705 (WP_011709522.1, 127 aa)
- NfnB, Malonic semialdehyde reductase (COG0778; EC 1.1.1.298): GFO_RS04535 (WP_041250245.1, 229 aa), GFO_RS10290 (WP_011710055.1, 210 aa), GFO_RS12555 (WP_011710525.1, 217 aa)
- YdfG, 3-hydroxy acid dehydrogenase (COG4221; 1.1.1.298;EC 1.1.1.381): GFO_RS00185 (WP_011707967.1, 247 aa), GFO_RS07155 (WP_011709410.1, 236 aa), GFO_RS07160 (WP_011709411.1, 249 aa), GFO_RS14240 (WP_011710865.1, 241 aa), GFO_RS16075 (WP_011711249.1, 250 aa)
- RutF, NADH-flavin reductase (COG1853; EC 1.5.1.42): GFO_RS12785 (WP_011710573.1, 217 aa), GFO_RS14350 (WP_011710889.1, 290 aa)
Not found in this genome: UraA (COG2233)
